Organism: Homo sapiens

Components:
- MAN1A1 (Mannosyl-oligosaccharide 1,2-alpha-mannosidase IA, UniProt P33908)
- GOLGA7B (Golgin subfamily A member 7B, UniProt Q2TAP0)
- L1TD1 (LINE-1 type transposase domain-containing protein 1, UniProt Q5T7N2)
- GOLGA7 (Golgin subfamily A member 7, UniProt Q7Z5G4)
- TMEFF1 (Tomoregulin-1, UniProt Q8IYR6)
- PI4K2A (Phosphatidylinositol 4-kinase type 2-alpha, UniProt Q9BTU6)
- CHAC1 (Glutathione-specific gamma-glutamylcyclotransferase 1, UniProt Q9BUX1)
- ZDHHC5 (Palmitoyltransferase ZDHHC5, UniProt Q9C0B5)
- CLDND1 (Claudin domain-containing protein 1, UniProt Q9NY35)
- ZDHHC8 (Palmitoyltransferase ZDHHC8, UniProt Q9ULC8)

hu.MAP: huMAP3_14308.1
Evidence: machine learning method evidence used in automatic assertion (ECO:0008004)

Complex: Predicted complex CHAC1-CLDND1-GOLGA7-GOLGA7B and others
Complex Portal accession: CPX-16207